Pathway: Lysosome - Leifsonia shinshuensis
KEGG pathway lse04142
Organism: Leifsonia shinshuensis (Prokaryotes > Bacteria > Actinomycetota > Leifsonia)
Genes are placed on KEGG's reference pathway by orthology. The organism may not use every step.
Only part of this genome's gene assignments is listed here.
Class: Cellular Processes > Transport and catabolism

## Genes
* F1C12_15745: glycoside hydrolase family 2 protein [K01192; EC 3.2.1.25]
* F1C12_13425: alpha-L-fucosidase [K01206; EC 3.2.1.51]
* F1C12_13430: alpha-L-fucosidase [K01206; EC 3.2.1.51]
* F1C12_12370: family 20 glycosylhydrolase [K12373; EC 3.2.1.52]
* F1C12_20070: family 20 glycosylhydrolase [K12373; EC 3.2.1.52]
* F1C12_01865: formylglycine-generating enzyme family protein [K13444; EC 1.8.3.7]
* F1C12_15055: DUF1211 domain-containing protein [K24915]
